Organism: Homo sapiens
Evidence: text mining, prediction, high-throughput screens or automatic expansion of pathway diagrams; not curated as such by hand

Text-mined or predicted regulation:
1. HIF1A (Hypoxia-inducible factor 1-alpha) regulates transcription of [this gene product] [HTRIdb, PAZAR, DoRothEA confidence D; PMID 19828020]
2. Transcription factors without a cited paper, each regulates transcription of [this gene product]: CEBPA, CTCF, E2F4, EGR1, ESR1, ETS1, FOS, FOXA1, GATA2, GATA3, HNF4A, MITF, PRDM14, SPI1, STAT1, TFAP2C [PAZAR, DoRothEA confidence D]; ELF3, HNF1B, KLF6, MAFG, MYOD1, NFKB1, NFKB2, SMAD3, ZNF750 [ReMap, DoRothEA confidence D]; RUNX2 [ARACNe-GTEx, ReMap, DoRothEA confidence C]

Target: TSPAN5
Identifier: P62079
Protein name: Tetraspanin-5